Organism: Trametes pubescens. Proteins placed by automatic annotation (unreviewed entries).

Sub-pathway: phosphatidylethanolamine from CDP-diacylglycerol
Step 2 of 2: phosphatidylserine decarboxylase (EC 4.1.1.65). Genes: PSD2 (TRAPUB_12045, A0A1M2VUZ4), PSD1 (TRAPUB_10599, A0A1M2VZF5)
  a 1,2-diacyl-sn-glycero-3-phospho-L-serine + H(+) = a 1,2-diacyl-sn-glycero-3-phosphoethanolamine + CO2 [RHEA:20828]

Pathway: phosphatidylethanolamine biosynthesis (phospholipid metabolism) in Trametes pubescens.
